Organism: Aegilops umbellulata

Inferred computationally, by protein orthology, from the curated rice pathway; names of forms and residue numbers follow that pathway's proteins.

Steps in order:

Reaction 1: Phenylalanine ammonia-lyase
Inputs: L-Phe
Outputs: NH3 + trans-cinnamate
Location: cytosol
Enzyme or catalyst: phenylalanine ammonia-lyase, phenylalanine ammonia-lyase activity (EC 4.3.1.24)
Where:
  L-Phe = L-phenylalanine zwitterion
  trans-cinnamate = trans-cinnamic acid
  phenylalanine ammonia-lyase = any of Homologues of phenylalanine ammonia-lyase (LOC_OS04G43800.1), Homologues of phenylalanine ammonia-lyase (LOC_OS02G41630.1), AeUmb.TA1851.r1.4UG0019100
  Homologues of phenylalanine ammonia-lyase (LOC_OS04G43800.1) = any of AeUmb.TA1851.r1.1UG0003610, AeUmb.TA1851.r1.2UG0023920, AeUmb.TA1851.r1.2UG0023900, AeUmb.TA1851.r1.1UG0010130, AeUmb.TA1851.r1.1UG0003600, AeUmb.TA1851.r1.1UG0003590, AeUmb.TA1851.r1.2UG0007890, AeUmb.TA1851.r1.1UG0003570, AeUmb.TA1851.r1.2UG0023910, AeUmb.TA1851.r1.2UG0006360, AeUmb.TA1851.r1.2UG0006330
  Homologues of phenylalanine ammonia-lyase (LOC_OS02G41630.1) = any of AeUmb.TA1851.r1.7UG0053340, AeUmb.TA1851.r1.4UG0019120
Follows, from another pathway: aromatic amino acid transferase
Next: step 2

Reaction 2: Trans-cinnamate 4-monooxygenase
Inputs: trans-cinnamate + O2 + NADPH + H+
Outputs: H2O + NADP+ + 4-coumarate
Location: cytosol
Enzyme or catalyst: Trans-cinnamate 4-monooxygenase., trans-cinnamate 4-monooxygenase activity (EC 1.14.14.91)
Where:
  4-coumarate = trans-4-coumaric acid
  Trans-cinnamate 4-monooxygenase. = any of Homologues of cytochrome P450 (LOC_OS05G25640.1), AeUmb.TA1851.r1.3UG0023660
  Homologues of cytochrome P450 (LOC_OS05G25640.1) = any of AeUmb.TA1851.r1.5UG0052690, AeUmb.TA1851.r1.3UG0002650

Genes (17): AeUmb.TA1851.r1.1UG0003570, AeUmb.TA1851.r1.1UG0003590, AeUmb.TA1851.r1.1UG0003600, AeUmb.TA1851.r1.1UG0003610, AeUmb.TA1851.r1.1UG0010130, AeUmb.TA1851.r1.2UG0006330, AeUmb.TA1851.r1.2UG0006360, AeUmb.TA1851.r1.2UG0007890, AeUmb.TA1851.r1.2UG0023900, AeUmb.TA1851.r1.2UG0023910, AeUmb.TA1851.r1.2UG0023920, AeUmb.TA1851.r1.3UG0002650, AeUmb.TA1851.r1.3UG0023660, AeUmb.TA1851.r1.4UG0019100, AeUmb.TA1851.r1.4UG0019120, AeUmb.TA1851.r1.5UG0052690, AeUmb.TA1851.r1.7UG0053340

These steps make up the pathway: Phenylpropanoid biosynthesis, initial reactions
Plant Reactome R-AUM-1119582; GO: coumarin biosynthetic process (GO:0009805)

Part of: Secondary metabolism